Metabolism and regulation

Organism: Humulus lupulus
Source: Plant Reactome R-HLH-2744345; GO: metabolic process (GO:0008152)

Inferred computationally, by protein orthology, from the curated rice pathway; names of forms and residue numbers follow that pathway's proteins.

Child pathways:
- Generation of precursor metabolites and energy
- Amino acid metabolism
- Amine and polyamine biosynthesis
- Carbohydrate metabolism
- Cofactor biosyntheses
- Detoxification
- Hormone signaling, transport, and metabolism
- Secondary metabolism
- Fatty acid and lipid metabolism
- Inorganic nutrients metabolism
- Nucleotide metabolism
- Photorespiration

Genes (sub-pathways included) (601): HUMLU_hap_000000F_024.g2.t2, HUMLU_hap_000000F_052.g5.t3, HUMLU_hap_000001F_011.g2.t1, HUMLU_hap_000004F_016.g21.t1, HUMLU_hap_000004F_040.g2.t1, HUMLU_hap_000004F_050.g4.t1, HUMLU_hap_000004F_054.g3.t1, HUMLU_hap_000004F_056.g3.t1, HUMLU_hap_000005F_005.g6.t2, HUMLU_hap_000005F_043.g1.t2, HUMLU_hap_000005F_059.g1.t1, HUMLU_hap_000007F_035.g5.t2, HUMLU_hap_000007F_041.g1.t2, HUMLU_hap_000008F_031.g8.t1, HUMLU_hap_000011F_027.g1.t1, HUMLU_hap_000011F_027.g2.t1, HUMLU_hap_000011F_027.g3.t1, HUMLU_hap_000011F_032.g1.t3, HUMLU_hap_000011F_039.g2.t1, HUMLU_hap_000012F_030.g29.t2, HUMLU_hap_000012F_035.g1.t1, HUMLU_hap_000013F_002.g2.t1, HUMLU_hap_000018F_011.g4.t1, HUMLU_hap_000019F_035.g1.t1, HUMLU_hap_000025F_003.g2.t1, HUMLU_hap_000027F_017.g1.t1, HUMLU_hap_000028F_001.g3.t1, HUMLU_hap_000028F_025.g2.t1, HUMLU_hap_000029F_015.g9.t1, HUMLU_hap_000031F_003.g6.t1, HUMLU_hap_000033F_019.g2.t1, HUMLU_hap_000036F_036.g2.t2, HUMLU_hap_000038F_001.g1.t1, HUMLU_hap_000039F_010.g2.t1, HUMLU_hap_000041F_022.g1.t1, HUMLU_hap_000041F_031.g1.t1, HUMLU_hap_000041F_034.g8.t1, HUMLU_hap_000043F_020.g4.t1, HUMLU_hap_000044F_014.g1.t1, HUMLU_hap_000048F_006.g1.t1, HUMLU_hap_000048F_012.g2.t1, HUMLU_hap_000049F_005.g7.t2, HUMLU_hap_000049F_005.g8.t1, HUMLU_hap_000055F_022.g2.t1, HUMLU_hap_000057F_022.g2.t1, HUMLU_hap_000063F_004.g4.t3, HUMLU_hap_000063F_016.g12.t2, HUMLU_hap_000065F_008.g4.t2, HUMLU_hap_000065F_021.g5.t1, HUMLU_hap_000069F_014.g4.t2, HUMLU_hap_000069F_018.g9.t1, HUMLU_hap_000069F_020.g4.t1, HUMLU_hap_000078F_028.g1.t1, HUMLU_hap_000080F_013.g1.t1, HUMLU_hap_000080F_034.g4.t1, HUMLU_hap_000080F_034.g6.t1, HUMLU_hap_000081F_015.g8.t1, HUMLU_hap_000092F_019.g3.t1, HUMLU_hap_000096F_006.g13.t1, HUMLU_hap_000096F_006.g28.t1, HUMLU_hap_000098F_011.g5.t7, HUMLU_hap_000098F_026.g1.t1, HUMLU_hap_000099F_009.g8.t2, HUMLU_hap_000099F_013.g2.t1, HUMLU_hap_000100F_001.g3.t1, HUMLU_hap_000102F_015.g16.t1, HUMLU_hap_000109F_004.g4.t1, HUMLU_hap_000110F_017.g10.t4, HUMLU_hap_000112F_014.g6.t2, HUMLU_hap_000113F_020.g1.t1, HUMLU_hap_000113F_020.g15.t1, HUMLU_hap_000113F_020.g6.t2, HUMLU_hap_000113F_020.g8.t1, HUMLU_hap_000115F_018.g3.t1, HUMLU_hap_000121F_019.g1.t1, HUMLU_hap_000122F_015.g23.t1, HUMLU_hap_000125F_018.g1.t1, HUMLU_hap_000127F_009.g5.t1, HUMLU_hap_000129F_010.g1.t1, HUMLU_hap_000132F_004.g1.t2, HUMLU_hap_000133F_015.g4.t3, HUMLU_hap_000136F_013.g2.t1, HUMLU_hap_000143F_016.g1.t1, HUMLU_hap_000154F_010.g4.t1, HUMLU_hap_000156F_019.g13.t1, HUMLU_hap_000175F_009.g5.t1, HUMLU_hap_000182F_015.g1.t1, HUMLU_hap_000188F_004.g2.t1, HUMLU_hap_000193F_001.g1.t1, HUMLU_hap_000195F_002.g1.t2, HUMLU_hap_000198F_001.g3.t1, HUMLU_hap_000198F_001.g4.t1, HUMLU_hap_000198F_001.g5.t1, HUMLU_hap_000198F_001.g6.t1, HUMLU_hap_000198F_001.g7.t1, HUMLU_hap_000198F_001.g8.t1, HUMLU_hap_000198F_007.g12.t1, HUMLU_hap_000203F_004.g1.t1, HUMLU_hap_000203F_006.g3.t1, HUMLU_hap_000203F_014.g6.t1, HUMLU_hap_000203F_016.g8.t2, HUMLU_hap_000210F_004.g1.t1, HUMLU_hap_000222F_010.g2.t1, HUMLU_hap_000227F_012.g1.t1, HUMLU_hap_000240F_014.g2.t1, HUMLU_hap_000240F_014.g5.t1, HUMLU_hap_000245F_012.g1.t1, HUMLU_hap_000246F_013.g5.t2, HUMLU_hap_000254F_003.g1.t2, HUMLU_hap_000269F_019.g6.t1, HUMLU_hap_000298F_008.g1.t1, HUMLU_hap_000299F_017.g11.t1, HUMLU_hap_000336F_008.g1.t1, HUMLU_hap_000336F_008.g2.t1, HUMLU_hap_000375F_006.g1.t1, HUMLU_hap_000389F_004.g3.t1, HUMLU_hap_000407F_008.g21.t1, HUMLU_hap_000407F_013.g2.t2, HUMLU_hap_000412F_005.g1.t2, HUMLU_hap_000414F_012.g11.t1, HUMLU_hap_000421F_011.g3.t1, HUMLU_hap_000437F_003.g1.t1, HUMLU_hap_000461F_011.g2.t1, HUMLU_hap_000467F_007.g1.t1, HUMLU_hap_000467F_007.g2.t1, HUMLU_hap_000467F_013.g2.t1, HUMLU_hap_000469F_007.g1.t1, HUMLU_hap_000478F_012.g1.t1, HUMLU_hap_000482F_007.g2.t1, HUMLU_hap_000482F_015.g10.t1, HUMLU_hap_000482F_015.g25.t2, HUMLU_hap_000486F_012.g2.t1, HUMLU_hap_000505F_013.g17.t1, HUMLU_hap_000506F_003.g1.t1, HUMLU_hap_000524F_015.g1.t1, HUMLU_hap_000536F_014.g1.t1, HUMLU_hap_000538F_004.g1.t1, HUMLU_hap_000564F_014.g1.t1, HUMLU_hap_000572F_005.g1.t1, HUMLU_hap_000577F_006.g7.t1, HUMLU_hap_000579F_004.g1.t2, HUMLU_hap_000579F_014.g2.t1, HUMLU_hap_000581F_002.g3.t1, HUMLU_hap_000581F_004.g1.t1, HUMLU_hap_000594F_005.g1.t2, HUMLU_hap_000595F_004.g1.t1, HUMLU_hap_000612F_017.g16.t1, HUMLU_hap_000619F_008.g5.t1, HUMLU_hap_000619F_009.g6.t1, HUMLU_hap_000619F_010.g7.t1, HUMLU_hap_000623F_013.g2.t1, HUMLU_hap_000625F_005.g5.t1, HUMLU_hap_000625F_011.g1.t1, HUMLU_hap_000629F_014.g1.t1, HUMLU_hap_000631F_009.g1.t1, HUMLU_hap_000635F_012.g1.t1, HUMLU_hap_000681F_001.g1.t4, HUMLU_hap_000695F_012.g6.t1, HUMLU_hap_000724F_002.g2.t1, HUMLU_hap_000726F_010.g1.t3, HUMLU_hap_000727F_002.g1.t2, HUMLU_hap_000757F_014.g1.t3, HUMLU_hap_000760F_001.g1.t1, HUMLU_hap_000761F_009.g3.t1, HUMLU_hap_000765F_002.g2.t3, HUMLU_hap_000813F_006.g1.t1, HUMLU_hap_000830F_005.g3.t1, HUMLU_hap_000842F_006.g1.t1, HUMLU_hap_000842F_007.g3.t5, HUMLU_hap_000843F_008.g1.t2, HUMLU_hap_000854F_012.g6.t6, HUMLU_hap_000871F_010.g5.t1, HUMLU_hap_000871F_016.g3.t1, HUMLU_hap_000895F_001.g2.t1, HUMLU_hap_000899F_005.g1.t1, HUMLU_hap_000941F.g25.t1, HUMLU_hap_000971F_004.g13.t1, HUMLU_hap_000971F_004.g3.t1, HUMLU_hap_000972F_004.g2.t1, HUMLU_hap_000995F_004.g1.t1, HUMLU_hap_001004F_008.g2.t1, HUMLU_hap_001004F_011.g1.t2, HUMLU_hap_001009F.g2.t1, HUMLU_hap_001014F_005.g1.t3, HUMLU_hap_001036F_003.g3.t2, HUMLU_hap_001036F_004.g2.t1, HUMLU_hap_001039F_014.g9.t4, HUMLU_hap_001071F_002.g1.t1, HUMLU_hap_001096F_003.g1.t1, HUMLU_hap_001114F_001.g1.t1, HUMLU_hap_001116F_003.g3.t1, HUMLU_hap_001116F_004.g2.t1, HUMLU_hap_001116F_004.g4.t1, HUMLU_hap_001140F_007.g4.t1, HUMLU_hap_001162F_004.g2.t1, HUMLU_hap_001201F_001.g7.t1, HUMLU_hap_001201F_004.g1.t1, HUMLU_hap_001208F_001.g14.t1, HUMLU_hap_001209F_008.g2.t1, HUMLU_hap_001211F_006.g15.t5, HUMLU_hap_001211F_010.g1.t1, HUMLU_hap_001223F_005.g2.t1, HUMLU_hap_001237F_005.g1.t1, HUMLU_hap_001240F_004.g2.t1, HUMLU_hap_001240F_013.g3.t1, HUMLU_hap_001241F_005.g2.t3, HUMLU_hap_001241F_010.g3.t1, HUMLU_hap_001251F_010.g2.t2, HUMLU_hap_001262F_005.g1.t1, HUMLU_hap_001306F_002.g1.t1, HUMLU_hap_001306F_007.g4.t1, HUMLU_hap_001313F_004.g14.t1, HUMLU_hap_001313F_004.g6.t1, HUMLU_hap_001313F_004.g7.t1, HUMLU_hap_001313F_004.g8.t1, HUMLU_hap_001315F.g4.t1, HUMLU_hap_001338F_001.g3.t1, HUMLU_hap_001338F_006.g2.t1, HUMLU_hap_001338F_010.g1.t1, HUMLU_hap_001338F_017.g3.t1, HUMLU_hap_001354F_002.g1.t1, HUMLU_hap_001354F_004.g2.t2, HUMLU_hap_001354F_004.g3.t1, HUMLU_hap_001354F_004.g5.t1, HUMLU_hap_001370F_006.g1.t6, HUMLU_hap_001372F_002.g1.t2, HUMLU_hap_001375F_003.g2.t1, HUMLU_hap_001419F_003.g1.t1, HUMLU_hap_001428F_003.g4.t2, HUMLU_hap_001440F_006.g1.t1, HUMLU_hap_001473F_004.g1.t1, HUMLU_hap_001478F_001.g1.t1, HUMLU_hap_001478F_001.g2.t1, HUMLU_hap_001492F_008.g2.t1, HUMLU_hap_001511F.g15.t1, HUMLU_hap_001522F_001.g2.t2, HUMLU_hap_001522F_002.g1.t1, HUMLU_hap_001522F_003.g6.t1, HUMLU_hap_001522F_007.g8.t1, HUMLU_hap_001529F_002.g1.t3, HUMLU_hap_001545F_005.g1.t6, HUMLU_hap_001578F.g2.t1, HUMLU_hap_001596F_002.g1.t1, HUMLU_hap_001607F_001.g2.t1, HUMLU_hap_001607F_002.g2.t1, HUMLU_hap_001641F_004.g1.t1, HUMLU_hap_001641F_008.g1.t1, HUMLU_hap_001641F_009.g5.t1, HUMLU_hap_001647F_003.g2.t1, HUMLU_hap_001655F_005.g1.t1, HUMLU_hap_001664F_007.g2.t1, HUMLU_hap_001666F_005.g1.t1, HUMLU_hap_001702F_001.g1.t1, HUMLU_hap_001713F_001.g3.t1, HUMLU_hap_001716F_001.g2.t1, HUMLU_hap_001742F.g9.t1, HUMLU_hap_001749F_009.g1.t1, HUMLU_hap_001763F.g5.t1, HUMLU_hap_001767F_003.g2.t1, HUMLU_hap_001767F_003.g3.t1, HUMLU_hap_001768F_004.g2.t1, HUMLU_hap_001768F_004.g3.t1, HUMLU_hap_001798F_007.g14.t3, HUMLU_hap_001806F_003.g12.t2, HUMLU_hap_001815F_004.g4.t2, HUMLU_hap_001838F_011.g1.t1, HUMLU_hap_001895F_004.g2.t1, HUMLU_hap_001924F_002.g3.t2, HUMLU_hap_001924F_002.g4.t3, HUMLU_hap_001929F.g11.t1, HUMLU_hap_001930F_003.g1.t1, HUMLU_hap_001968F_003.g1.t1, HUMLU_hap_001992F_003.g1.t1, HUMLU_hap_002001F.g22.t1, HUMLU_hap_002038F.g16.t1, HUMLU_hap_002041F_006.g2.t1, HUMLU_hap_002049F_003.g1.t2, HUMLU_hap_002058F_003.g11.t1, HUMLU_hap_002058F_003.g8.t1, HUMLU_hap_002066F_006.g2.t2, HUMLU_hap_002066F_010.g1.t1, HUMLU_hap_002075F_009.g1.t6, HUMLU_hap_002080F.g1.t1, HUMLU_hap_002133F.g38.t1, HUMLU_hap_002139F_005.g2.t1, HUMLU_hap_002140F_001.g3.t1, HUMLU_hap_002194F_001.g1.t1, HUMLU_hap_002206F_011.g3.t1, HUMLU_hap_002215F_005.g3.t3, HUMLU_hap_002224F_005.g18.t5, HUMLU_hap_002224F_005.g20.t1, HUMLU_hap_002224F_005.g22.t1, HUMLU_hap_002224F_005.g23.t1, HUMLU_hap_002224F_005.g24.t1, HUMLU_hap_002224F_005.g9.t1, HUMLU_hap_002224F_008.g1.t1, HUMLU_hap_002225F_004.g1.t1, HUMLU_hap_002256F_002.g17.t1, HUMLU_hap_002274F_008.g2.t1, HUMLU_hap_002306F_002.g3.t1, HUMLU_hap_002313F_005.g1.t1, HUMLU_hap_002334F.g9.t1, HUMLU_hap_002335F_001.g1.t1, HUMLU_hap_002338F.g1.t1, HUMLU_hap_002338F.g15.t3, HUMLU_hap_002357F.g6.t1, HUMLU_hap_002357F.g7.t1, HUMLU_hap_002404F.g6.t1, HUMLU_hap_002442F_002.g4.t4, HUMLU_hap_002458F_002.g2.t2, HUMLU_hap_002462F_003.g1.t1, HUMLU_hap_002471F_004.g1.t2, HUMLU_hap_002482F_002.g2.t1, HUMLU_hap_002509F.g5.t1, HUMLU_hap_002546F.g13.t1, HUMLU_hap_002547F_008.g3.t2, HUMLU_hap_002552F_008.g2.t1, HUMLU_hap_002554F.g7.t2, HUMLU_hap_002579F_002.g1.t1, HUMLU_hap_002585F.g5.t1, HUMLU_hap_002591F.g4.t1, HUMLU_hap_002594F_001.g1.t1, HUMLU_hap_002594F_001.g4.t1, HUMLU_hap_002594F_001.g5.t1, HUMLU_hap_002594F_003.g2.t1, HUMLU_hap_002630F_002.g2.t1, HUMLU_hap_002651F.g21.t1, HUMLU_hap_002674F.g1.t1, HUMLU_hap_002719F.g2.t3, HUMLU_hap_002721F_003.g2.t2, HUMLU_hap_002738F_007.g2.t1, HUMLU_hap_002765F_001.g3.t1, HUMLU_hap_002808F_002.g1.t1, HUMLU_hap_002888F.g8.t1, HUMLU_hap_002912F_003.g1.t1, HUMLU_hap_002955F_004.g2.t1, HUMLU_hap_002965F_005.g7.t1, HUMLU_hap_002979F_001.g3.t1, HUMLU_hap_003021F.g8.t1, HUMLU_hap_003044F_001.g1.t1, HUMLU_hap_003046F_006.g7.t4, HUMLU_hap_003063F_004.g1.t1, HUMLU_hap_003063F_005.g2.t2, HUMLU_hap_003081F_001.g1.t3, HUMLU_hap_003093F_005.g1.t2, HUMLU_hap_003111F.g2.t2, HUMLU_hap_003179F_001.g2.t1, HUMLU_hap_003179F_004.g1.t1, HUMLU_hap_003191F.g4.t1, HUMLU_hap_003213F.g21.t4, HUMLU_hap_003214F_001.g4.t1, HUMLU_hap_003220F_002.g3.t6, HUMLU_hap_003232F_003.g1.t1, HUMLU_hap_003248F.g1.t2, HUMLU_hap_003248F.g6.t2, HUMLU_hap_003254F_004.g1.t1, HUMLU_hap_003258F_001.g3.t1, HUMLU_hap_003296F_001.g1.t1, HUMLU_hap_003303F_002.g2.t1, HUMLU_hap_003324F.g2.t1, HUMLU_hap_003363F_003.g1.t4, HUMLU_hap_003408F_001.g1.t1, HUMLU_hap_003485F.g12.t2, HUMLU_hap_003501F.g10.t1, HUMLU_hap_003527F.g8.t1, HUMLU_hap_003638F_003.g1.t1, HUMLU_hap_003669F_004.g2.t1, HUMLU_hap_003676F_005.g3.t1, HUMLU_hap_003718F_002.g2.t2, HUMLU_hap_003731F_006.g2.t1, HUMLU_hap_003735F.g11.t1, HUMLU_hap_003737F_004.g1.t1, HUMLU_hap_003761F_001.g1.t1, HUMLU_hap_003791F_003.g1.t2, HUMLU_hap_003804F.g4.t2, HUMLU_hap_003816F_001.g4.t1, HUMLU_hap_003816F_003.g4.t1, HUMLU_hap_003823F_003.g5.t1, HUMLU_hap_003845F.g6.t4, HUMLU_hap_003868F.g3.t1, HUMLU_hap_003868F.g4.t2, HUMLU_hap_003885F_001.g1.t1, HUMLU_hap_003906F_001.g1.t1, HUMLU_hap_003945F.g23.t1, HUMLU_hap_003982F.g8.t2, HUMLU_hap_004035F_002.g1.t1, HUMLU_hap_004044F_001.g1.t1, HUMLU_hap_004050F_001.g1.t1, HUMLU_hap_004050F_001.g2.t1, HUMLU_hap_004070F_003.g2.t2, HUMLU_hap_004096F_002.g1.t1, HUMLU_hap_004096F_004.g1.t1, HUMLU_hap_004100F_001.g3.t1, HUMLU_hap_004136F_002.g2.t9, HUMLU_hap_004168F_002.g1.t1, HUMLU_hap_004170F.g1.t7, HUMLU_hap_004185F_001.g2.t2, HUMLU_hap_004223F.g1.t1, HUMLU_hap_004231F.g13.t2, HUMLU_hap_004238F.g3.t2, HUMLU_hap_004254F_001.g1.t1, HUMLU_hap_004263F.g4.t1, HUMLU_hap_004267F.g3.t2, HUMLU_hap_004267F.g4.t1, HUMLU_hap_004290F_002.g1.t4, HUMLU_hap_004347F.g8.t4, HUMLU_hap_004361F.g1.t2, HUMLU_hap_004436F_005.g1.t4, HUMLU_hap_004449F.g5.t1, HUMLU_hap_004454F_004.g2.t1, HUMLU_hap_004462F.g3.t1, HUMLU_hap_004469F.g1.t1, HUMLU_hap_004500F_004.g2.t1, HUMLU_hap_004504F_005.g3.t1, HUMLU_hap_004545F_003.g1.t2, HUMLU_hap_004579F_003.g1.t1, HUMLU_hap_004582F.g5.t1, HUMLU_hap_004635F.g3.t1, HUMLU_hap_004666F.g5.t1, HUMLU_hap_004691F_003.g4.t1, HUMLU_hap_004738F.g1.t1, HUMLU_hap_004749F.g15.t1, HUMLU_hap_004749F.g22.t2, HUMLU_hap_004772F.g15.t1, HUMLU_hap_004772F.g5.t1, HUMLU_hap_004772F.g6.t1, HUMLU_hap_004802F_001.g2.t2, HUMLU_hap_004839F_001.g1.t1, HUMLU_hap_004839F_002.g1.t1, HUMLU_hap_004884F_001.g1.t2, HUMLU_hap_004886F_003.g1.t1, HUMLU_hap_004917F.g8.t1, HUMLU_hap_004960F_006.g2.t3, HUMLU_hap_004996F.g7.t2, HUMLU_hap_005054F_008.g1.t1, HUMLU_hap_005096F.g7.t1, HUMLU_hap_005139F_003.g5.t1, HUMLU_hap_005145F.g1.t2, HUMLU_hap_005166F_003.g1.t1, HUMLU_hap_005173F.g7.t1, HUMLU_hap_005187F_001.g2.t1, HUMLU_hap_005205F_004.g1.t1, HUMLU_hap_005210F.g7.t1, HUMLU_hap_005350F.g1.t6, HUMLU_hap_005352F_002.g2.t1, HUMLU_hap_005355F_003.g2.t1, HUMLU_hap_005395F.g1.t1, HUMLU_hap_005419F_001.g1.t2, HUMLU_hap_005429F_002.g2.t1, HUMLU_hap_005471F.g2.t2, HUMLU_hap_005484F_001.g1.t1, HUMLU_hap_005497F.g2.t2, HUMLU_hap_005531F.g22.t2, HUMLU_hap_005535F_001.g1.t1, HUMLU_hap_005564F.g6.t1, HUMLU_hap_005576F_002.g1.t1, HUMLU_hap_005576F_002.g2.t1, HUMLU_hap_005642F.g7.t1, HUMLU_hap_005653F_001.g2.t2, HUMLU_hap_005741F_003.g2.t1, HUMLU_hap_005753F.g11.t5, HUMLU_hap_005753F.g13.t1, HUMLU_hap_005777F_004.g1.t1, HUMLU_hap_005786F.g6.t1, HUMLU_hap_005870F_001.g1.t1, HUMLU_hap_005892F.g19.t1, HUMLU_hap_005892F.g20.t1, HUMLU_hap_005892F.g21.t1, HUMLU_hap_005901F.g3.t1, HUMLU_hap_005905F.g3.t1, HUMLU_hap_005915F.g10.t1, HUMLU_hap_005915F.g5.t1, HUMLU_hap_005961F.g14.t2, HUMLU_hap_005961F.g15.t1, HUMLU_hap_005961F.g19.t3, HUMLU_hap_005961F.g20.t1, HUMLU_hap_006017F_001.g10.t1, HUMLU_hap_006033F.g6.t1, HUMLU_hap_006104F_002.g4.t1, HUMLU_hap_006208F_002.g1.t2, HUMLU_hap_006233F.g2.t1, HUMLU_hap_006243F.g1.t1, HUMLU_hap_006243F.g2.t1, HUMLU_hap_006269F.g2.t1, HUMLU_hap_006285F_001.g4.t1, HUMLU_hap_006304F.g2.t1, HUMLU_hap_006304F.g6.t1, HUMLU_hap_006362F.g14.t2, HUMLU_hap_006392F.g1.t2, HUMLU_hap_006441F.g5.t1, HUMLU_hap_006455F.g1.t1, HUMLU_hap_006472F.g4.t1, HUMLU_hap_006484F_002.g1.t1, HUMLU_hap_006530F.g4.t1, HUMLU_hap_006533F.g3.t2, HUMLU_hap_006536F.g2.t1, HUMLU_hap_006631F.g1.t1, HUMLU_hap_006678F.g1.t1, HUMLU_hap_006717F.g9.t1, HUMLU_hap_006737F.g4.t1, HUMLU_hap_006800F_002.g1.t1, HUMLU_hap_006819F.g9.t2, HUMLU_hap_006825F.g1.t1, HUMLU_hap_006828F.g17.t1, HUMLU_hap_006918F.g1.t2, HUMLU_hap_006970F.g4.t3, HUMLU_hap_007020F.g2.t1, HUMLU_hap_007071F.g2.t2, HUMLU_hap_007103F.g1.t4, HUMLU_hap_007148F_003.g1.t4, HUMLU_hap_007155F.g12.t1, HUMLU_hap_007155F.g2.t1, HUMLU_hap_007175F_001.g2.t1, HUMLU_hap_007195F.g1.t2, HUMLU_hap_007204F.g1.t1, HUMLU_hap_007253F.g1.t1, HUMLU_hap_007275F.g4.t3, HUMLU_hap_007275F.g5.t1, HUMLU_hap_007275F.g7.t1, HUMLU_hap_007277F_002.g2.t2, HUMLU_hap_007287F.g6.t1, HUMLU_hap_007344F.g6.t2, HUMLU_hap_007363F_001.g1.t1, HUMLU_hap_007380F.g6.t1, HUMLU_hap_007393F.g1.t1, HUMLU_hap_007497F.g4.t2, HUMLU_hap_007515F_002.g1.t1, HUMLU_hap_007576F.g4.t1, HUMLU_hap_007664F.g3.t1, HUMLU_hap_007711F.g7.t1, HUMLU_hap_007713F.g1.t1, HUMLU_hap_007761F.g9.t1, HUMLU_hap_007866F.g2.t1, HUMLU_hap_007868F_005.g2.t1, HUMLU_hap_007869F_001.g2.t1, HUMLU_hap_007925F.g3.t1, HUMLU_hap_008022F.g4.t2, HUMLU_hap_008052F.g1.t1, HUMLU_hap_008168F.g4.t1, HUMLU_hap_008234F.g1.t1, HUMLU_hap_008314F.g7.t1, HUMLU_hap_008405F.g1.t1, HUMLU_hap_008426F.g1.t1, HUMLU_hap_008521F.g9.t3, HUMLU_hap_008525F_003.g6.t1, HUMLU_hap_008753F.g3.t1, HUMLU_hap_008829F.g1.t1, HUMLU_hap_008902F.g3.t1, HUMLU_hap_008903F_001.g1.t1, HUMLU_hap_008903F_001.g2.t2, HUMLU_hap_008915F.g1.t1, HUMLU_hap_008979F_001.g3.t1, HUMLU_hap_009063F.g6.t1, HUMLU_hap_009094F_001.g2.t2, HUMLU_hap_009237F.g5.t1, HUMLU_hap_009280F_001.g4.t1, HUMLU_hap_009302F.g1.t1, HUMLU_hap_009311F_001.g4.t1, HUMLU_hap_009314F.g6.t1, HUMLU_hap_009357F.g1.t1, HUMLU_hap_009452F.g2.t3, HUMLU_hap_009455F.g7.t1, HUMLU_hap_009462F_001.g3.t1, HUMLU_hap_009496F.g1.t1, HUMLU_hap_009530F.g4.t1, HUMLU_hap_009566F.g3.t2, HUMLU_hap_009570F.g2.t1, HUMLU_hap_009618F.g6.t1, HUMLU_hap_009682F.g1.t1, HUMLU_hap_009689F.g3.t1, HUMLU_hap_009789F.g2.t1, HUMLU_hap_009791F_001.g1.t1, HUMLU_hap_009808F.g1.t1, HUMLU_hap_009819F.g3.t1, HUMLU_hap_009820F.g2.t2, HUMLU_hap_009853F_001.g1.t1, HUMLU_hap_009931F.g2.t1, HUMLU_hap_009976F_001.g1.t1, HUMLU_hap_009989F.g2.t1, HUMLU_hap_009999F.g1.t1, HUMLU_hap_010078F.g4.t1, HUMLU_hap_010080F.g4.t1, HUMLU_hap_010472F.g8.t1, HUMLU_hap_010619F.g1.t1, HUMLU_hap_010619F.g2.t1, HUMLU_hap_010623F_001.g1.t1, HUMLU_hap_010634F_001.g1.t2, HUMLU_hap_010667F.g1.t1, HUMLU_hap_010684F_001.g3.t1, HUMLU_hap_010787F.g1.t1, HUMLU_hap_010854F.g2.t2, HUMLU_hap_010901F.g2.t2, HUMLU_hap_010931F_001.g2.t1, HUMLU_hap_011076F.g2.t1, HUMLU_hap_011076F.g3.t1, HUMLU_hap_011106F.g3.t2, HUMLU_hap_011170F.g3.t2, HUMLU_hap_011226F_001.g2.t1, HUMLU_hap_011304F_001.g2.t1, HUMLU_hap_011722F.g2.t1, HUMLU_hap_011740F_001.g4.t1
Oryza sativa Japonica Group genes: RBOHE, RBOHF